# Clnk
Organism: Rattus norvegicus (translated from human by orthology)
Identifier: A0A096MKD7

Regulation collected from pathway and interaction resources:
- Egfr acts on Clnk [DOMINO, PhosphoPoint, SPIKE; PMID 16273093]
- Erbb2 acts on Clnk [DOMINO, PhosphoPoint, SPIKE; PMID 16273093]
- A0A0G2JSI8 regulates transcription of Clnk [HTRIdb; PMID 20610535]